# Brast04G057000 targets

Organism: Brachypodium stacei
Source: PlantRegMap
Method: promoter scan with the factor's binding motif, no further support

Genes with the motif in their promoter (302):
Brast01G017400, Brast01G026900, Brast01G027000, Brast01G031300, Brast01G032100, Brast01G045100, Brast01G048800, Brast01G065300, Brast01G069500, Brast01G085000, Brast01G111100, Brast01G112200, Brast01G124300, Brast01G131900, Brast01G137400, Brast01G184700, Brast01G195100, Brast01G197500, Brast01G243100, Brast01G246200, Brast01G251500, Brast01G251600, Brast01G261100, Brast01G271400, Brast01G301600,
Brast01G308000, Brast01G312700, Brast01G315900, Brast01G345900, Brast01G348700, Brast01G363500, Brast01G365000, Brast01G376600, Brast01G383600, Brast01G414100, Brast02G011900, Brast02G012200, Brast02G019800, Brast02G035900, Brast02G038000, Brast02G039600, Brast02G047400, Brast02G049600, Brast02G050400, Brast02G055800, Brast02G055900, Brast02G075000, Brast02G080100, Brast02G080200, Brast02G108200,
Brast02G111600, Brast02G147500, Brast02G155900, Brast02G174800, Brast02G177300, Brast02G190900, Brast02G198400, Brast02G208900, Brast02G228600, Brast02G235000, Brast02G256300, Brast02G256400, Brast02G274500, Brast02G278000, Brast02G288900, Brast02G294300, Brast02G330400, Brast02G335900, Brast02G349400, Brast02G361600, Brast02G374500, Brast02G382500, Brast03G041000, Brast03G041900, Brast03G061600,
Brast03G072700, Brast03G104300, Brast03G119100, Brast03G133900, Brast03G135100, Brast03G142600, Brast03G146800, Brast03G162100, Brast03G167300, Brast03G171200, Brast03G195600, Brast03G209900, Brast03G230500, Brast03G247200, Brast03G252000, Brast03G278800, Brast03G280400, Brast03G287500, Brast03G303000, Brast04G009300, Brast04G029200, Brast04G046100, Brast04G061200, Brast04G061900, Brast04G062000,
Brast04G066300, Brast04G078900, Brast04G090000, Brast04G099500, Brast04G104300, Brast04G109500, Brast04G126900, Brast04G132300, Brast04G164100, Brast04G164400, Brast04G172200, Brast04G177200, Brast04G180300, Brast04G182000, Brast04G185700, Brast04G214400, Brast04G222100, Brast04G223500, Brast04G224300, Brast04G243500, Brast04G244600, Brast04G249400, Brast04G267400, Brast04G278200, Brast04G280300,
Brast04G318500, Brast04G324100, Brast04G324800, Brast04G329300, Brast04G329900, Brast04G330300, Brast04G337600, Brast04G339800, Brast05G002500, Brast05G013300, Brast05G013400, Brast05G025100, Brast05G027300, Brast05G029500, Brast05G032400, Brast05G047000, Brast05G063500, Brast05G063800, Brast05G063900, Brast05G066300, Brast05G074500, Brast05G087300, Brast05G091000, Brast05G104600, Brast05G109500,
Brast05G114200, Brast05G114300, Brast05G142000, Brast05G145500, Brast05G148500, Brast05G161400, Brast05G166700, Brast05G175100, Brast05G191500, Brast05G223000, Brast05G225200, Brast05G227800, Brast05G234900, Brast05G254400, Brast05G255200, Brast05G290100, Brast05G299800, Brast06G010300, Brast06G051400, Brast06G065500, Brast06G075900, Brast06G087600, Brast06G106500, Brast06G114600, Brast06G120500,
Brast06G120600, Brast06G125600, Brast06G140100, Brast06G140300, Brast06G140400, Brast06G147900, Brast06G160500, Brast06G161300, Brast06G166600, Brast06G166800, Brast06G170400, Brast06G177700, Brast06G195300, Brast06G196700, Brast06G196800, Brast06G216300, Brast06G217100, Brast06G222100, Brast07G018800, Brast07G023100, Brast07G030500, Brast07G048300, Brast07G062800, Brast07G063600, Brast07G064200,
Brast07G065900, Brast07G070800, Brast07G072500, Brast07G085300, Brast07G094300, Brast07G130700, Brast07G132900, Brast07G142100, Brast07G145500, Brast07G150300, Brast07G150900, Brast07G163500, Brast07G171900, Brast07G176900, Brast07G181700, Brast07G187100, Brast07G206700, Brast07G209900, Brast07G213600, Brast07G226000, Brast07G231700, Brast07G238200, Brast07G246700, Brast08G013100, Brast08G028000,
Brast08G028100, Brast08G029500, Brast08G038400, Brast08G066200, Brast08G073100, Brast08G077300, Brast08G090200, Brast08G091000, Brast08G101500, Brast08G107200, Brast08G113800, Brast08G114400, Brast08G120100, Brast08G121000, Brast08G132400, Brast08G154100, Brast08G155600, Brast08G175800, Brast08G189100, Brast08G190700, Brast08G202400, Brast08G203800, Brast08G221400, Brast08G226300, Brast08G236900,
Brast08G243000, Brast09G002800, Brast09G011400, Brast09G015200, Brast09G018800, Brast09G025400, Brast09G031900, Brast09G045500, Brast09G056200, Brast09G074000, Brast09G097400, Brast09G100900, Brast09G105200, Brast09G106200, Brast09G144000, Brast09G149200, Brast09G154500, Brast09G157100, Brast09G172300, Brast09G175000, Brast09G197200, Brast09G213000, Brast09G225700, Brast09G231400, Brast09G237400,
Brast09G246400, Brast09G247800, Brast09G257800, Brast09G265000, Brast10G002200, Brast10G010100, Brast10G020600, Brast10G025900, Brast10G026000, Brast10G026600, Brast10G047500, Brast10G056600, Brast10G063700, Brast10G065400, Brast10G094400, Brast10G096300, Brast10G104200, Brast10G104500, Brast10G105300, Brast10G130900, Brast10G172000, Brast10G173900, Brast10G177000, Brast10G184000, Brast10G188800,
Brast10G189300, Brast10G192300
